One subsystem of Path2Models BMID000000141901, a genome-scale metabolic model of Cupriavidus pinatubonensis (strain JMP134 / LMG 1197): 2 reactions and 1 gene.
The model assigns no subsystems; reactions are grouped by the KEGG pathway of their KEGG reaction, so a group may be only a fragment of its pathway. Arrows are two-way because the pipeline did not curate directions.

- H(+) + phosphoethanolamine + 1-O-(alk-1-enyl)-2-O-acylglycerol <-> 1-(alk-1-enyl)-2-acyl-sn-glycero-3-phosphoethanolamine + H2O in the intracellular. Plasmenylethanolamine ethanolamine phosphohydrolase (EC 3.1.4.3), encoded by Reut_B4287. KEGG R07381.
- H(+) + 1-(alk-1-enyl)-2-acyl-sn-glycero-3-phosphoethanolamine + CMP <-> 1-O-(alk-1-enyl)-2-O-acylglycerol + CDP-ethanolamine(1-) in the intracellular. R07384 (EC 2.7.8.1), encoded by Reut_B4287. KEGG R07384.

Subsystem: Ether lipid metabolism